Organism: Paludibacter jiangxiensis. Proteins placed by automatic annotation (unreviewed entries).

Sub-pathway: isopentenyl diphosphate from 1-deoxy-D-xylulose 5-phosphate
Step 1 of 6: 1-deoxy-D-xylulose-5-phosphate reductoisomerase (EC 1.1.1.267). Genes: dxr (PJIAN_329, A0A170ZJB0)
  2-C-methyl-D-erythritol 4-phosphate + NADP(+) = 1-deoxy-D-xylulose 5-phosphate + NADPH + H(+) [RHEA:13717]
Step 2 of 6: 2-C-methyl-D-erythritol 4-phosphate cytidylyltransferase (EC 2.7.7.60). Genes: ispD (PJIAN_1998, A0A161LDP8)
  2-C-methyl-D-erythritol 4-phosphate + CTP + H(+) = 4-CDP-2-C-methyl-D-erythritol + diphosphate [RHEA:13429]
Step 3 of 6: 4-(cytidine 5'-diphospho)-2-C-methyl-D-erythritol kinase (EC 2.7.1.148). Genes: ispE (PJIAN_4450, A0A161LGB6)
  4-CDP-2-C-methyl-D-erythritol + ATP = 4-CDP-2-C-methyl-D-erythritol 2-phosphate + ADP + H(+) [RHEA:18437]
Step 4 of 6: 2-C-methyl-D-erythritol 2,4-cyclodiphosphate synthase (EC 4.6.1.12). Genes: ispF (PJIAN_4284, A0A161M5N8)
  4-CDP-2-C-methyl-D-erythritol 2-phosphate = 2-C-methyl-D-erythritol 2,4-cyclic diphosphate + CMP [RHEA:23864]
Step 5 of 6: (E)-4-hydroxy-3-methylbut-2-enyl-diphosphate synthase (flavodoxin) (EC 1.17.7.3); (E)-4-hydroxy-3-methylbut-2-enyl-diphosphate synthase (ferredoxin) (EC 1.17.7.1). Genes: ispG (PJIAN_3247, A0A161LEC9)
  (2E)-4-hydroxy-3-methylbut-2-enyl diphosphate + oxidized [flavodoxin] + H2O + 2 H(+) = 2-C-methyl-D-erythritol 2,4-cyclic diphosphate + reduced [flavodoxin] [RHEA:43604]
  (2E)-4-hydroxy-3-methylbut-2-enyl diphosphate + 2 oxidized [2Fe-2S]-[ferredoxin] + H2O = 2-C-methyl-D-erythritol 2,4-cyclic diphosphate + 2 reduced [2Fe-2S]-[ferredoxin] + H(+) [RHEA:26119]
Step 6 of 6: 4-hydroxy-3-methylbut-2-enyl diphosphate reductase (EC 1.17.7.4). Genes: ispH (PJIAN_175, A0A161LHB6)
  dimethylallyl diphosphate + 2 oxidized [2Fe-2S]-[ferredoxin] + H2O = (2E)-4-hydroxy-3-methylbut-2-enyl diphosphate + 2 reduced [2Fe-2S]-[ferredoxin] + 2 H(+) [RHEA:24825]
  isopentenyl diphosphate + 2 oxidized [2Fe-2S]-[ferredoxin] + H2O = (2E)-4-hydroxy-3-methylbut-2-enyl diphosphate + 2 reduced [2Fe-2S]-[ferredoxin] + 2 H(+) [RHEA:24488]

Pathway: isopentenyl diphosphate biosynthesis via DXP pathway (isoprenoid biosynthesis) in Paludibacter jiangxiensis.
